Protein biosynthesis > ribosome biogenesis > large ribosomal subunit (LSU) > LSU processome > pre-60S ribosomal subunit nuclear assembly > PES-BOP1-WDR12 (PeBoW) complex > component PES
Cenchrus purpureus, MapMan bin assignment (PLAZA 5.0)

Identifier: 17.1.2.2.1.10.1
Parent bin: Protein biosynthesis > ribosome biogenesis > large ribosomal subunit (LSU) > LSU processome > pre-60S ribosomal subunit nuclear assembly > PES-BOP1-WDR12 (PeBoW) complex

Genes assigned to this bin (2):
- GWHGAORA019302
- GWHGAORA051340
